Rtf1
Organism: Rattus norvegicus (translated from human by orthology)
Evidence: text mining, prediction, high-throughput screens or automatic expansion of pathway diagrams; not curated as such by hand
Identifier: A0A8I6AGX2

Text-mined or predicted regulation:
- A0A8I6GCP2 acts on Rtf1 [NetworKIN; PMID 17570479]
- Csnk2a2 acts on Rtf1 [NetworKIN; PMID 17570479]
- Transcription factors without a cited paper, each regulates transcription of Rtf1: A0A8I5ZJF5, Zfp644 [ReMap, DoRothEA confidence D]; A0A8I5ZMQ8 [ARACNe-GTEx, PAZAR, DoRothEA confidence D]; E2f4, Ets1, Fos, Foxa1, Tfap2c, Zfp263 [PAZAR, DoRothEA confidence D]